A KEGG organism pathway
Organism: Micromonas pusilla (Eukaryotes > Plants > Green algae > Mamiellophyceae)
Derived from the reference map by orthology, which does not show that the pathway is active here.

Reaction sequence 1
1. Phosphoenolpyruvate => Oxaloacetate. Orthophosphate + Oxaloacetate <=> H2O + Phosphoenolpyruvate + CO2 (R00345, EC 4.1.1.31). Catalysed by phosphoenolpyruvate carboxylase: MICPUCDRAFT_31189.
2. Oxaloacetate => (S)-Malate. (S)-Malate + NADP+ <=> Oxaloacetate + NADPH + H+ (R00343, EC 1.1.1.82). Catalysed by malate dehydrogenase (NADP+): NADP-MDH (MICPUCDRAFT_57848).
3. (S)-Malate <=> Pyruvate + CO2. (S)-Malate + NADP+ <=> Pyruvate + CO2 + NADPH + H+ (R00216, EC 1.1.1.40). Catalysed by malate dehydrogenase (oxaloacetate-decarboxylating)(NADP+): NADP-ME_1 (MICPUCDRAFT_1435), NADP-ME_4 (MICPUCDRAFT_21535), NADP-ME_3 (MICPUCDRAFT_45850).
4. Pyruvate => Phosphoenolpyruvate. ATP + Pyruvate + Orthophosphate <=> AMP + Phosphoenolpyruvate + Diphosphate (R00206, EC 2.7.9.1). Catalysed by pyruvate, orthophosphate dikinase: PPDK_1 (MICPUCDRAFT_27547), PPDK_2 (MICPUCDRAFT_31359).

Reaction sequence 2
1. CO2 + D-Ribulose 1,5-bisphosphate => 3-Phospho-D-glycerate. D-Ribulose 1,5-bisphosphate + CO2 + H2O <=> 2 3-Phospho-D-glycerate (R00024, EC 4.1.1.39). Catalysed by ribulose-bisphosphate carboxylase small chain: MICPUCDRAFT_37117, MICPUCDRAFT_37122, MICPUCDRAFT_66674.
2. 3-Phospho-D-glycerate => 3-Phospho-D-glyceroyl phosphate. ATP + 3-Phospho-D-glycerate <=> ADP + 3-Phospho-D-glyceroyl phosphate (R01512, EC 2.7.2.3). Catalysed by phosphoglycerate kinase: MICPUCDRAFT_17660, MICPUCDRAFT_69728.
3. 3-Phospho-D-glyceroyl phosphate => D-Glyceraldehyde 3-phosphate. D-Glyceraldehyde 3-phosphate + Orthophosphate + NAD+ <=> 3-Phospho-D-glyceroyl phosphate + NADH + H+ (R01061, EC 1.2.1.12). Catalysed by glyceraldehyde 3-phosphate dehydrogenase (phosphorylating): GAPDH_1 (MICPUCDRAFT_27359), GAPDH_2 (MICPUCDRAFT_4895). Alternatively: D-Glyceraldehyde 3-phosphate + Orthophosphate + NADP+ <=> 3-Phospho-D-glyceroyl phosphate + NADPH + H+ (R01063, EC 1.2.1.13). Catalysed by glyceraldehyde-3-phosphate dehydrogenase (NADP+) (phosphorylating): GAPDH_5 (MICPUCDRAFT_25339), GAPDH_3 (MICPUCDRAFT_49403).
4. D-Glyceraldehyde 3-phosphate <=> Glycerone phosphate (R01015, EC 5.3.1.1). Catalysed by triosephosphate isomerase (TIM): MICPUCDRAFT_34435, MICPUCDRAFT_46562.
5. D-Glyceraldehyde 3-phosphate + Glycerone phosphate => D-Fructose 1,6-bisphosphate. D-Fructose 1,6-bisphosphate <=> Glycerone phosphate + D-Glyceraldehyde 3-phosphate (R01068, EC 4.1.2.13). Catalysed by fructose-bisphosphate aldolase, class I: MICPUCDRAFT_27367, MICPUCDRAFT_45108; fructose-bisphosphate aldolase, class II: MICPUCDRAFT_49399.
6. D-Fructose 1,6-bisphosphate => D-Fructose 6-phosphate. D-Fructose 1,6-bisphosphate + H2O <=> D-Fructose 6-phosphate + Orthophosphate (R00762, EC 3.1.3.11). Catalysed by fructose-1,6-bisphosphatase I: FBPASE_3 (MICPUCDRAFT_14054), FBPASE_2 (MICPUCDRAFT_14601), FBPASE_1 (MICPUCDRAFT_48988).
7. D-Fructose 6-phosphate + D-Glyceraldehyde 3-phosphate <=> D-Erythrose 4-phosphate + D-Xylulose 5-phosphate (R01067, EC 2.2.1.1). Catalysed by transketolase: MICPUCDRAFT_34943.
8. D-Erythrose 4-phosphate + Glycerone phosphate => Sedoheptulose 1,7-bisphosphate. Sedoheptulose 1,7-bisphosphate <=> Glycerone phosphate + D-Erythrose 4-phosphate (R01829, EC 4.1.2.13). Catalysed by fructose-bisphosphate aldolase, class I: MICPUCDRAFT_27367, MICPUCDRAFT_45108; fructose-bisphosphate aldolase, class II: MICPUCDRAFT_49399.
9. From the product of step 7: D-Erythrose 4-phosphate + D-Fructose 6-phosphate => Sedoheptulose 7-phosphate + D-Glyceraldehyde 3-phosphate. Sedoheptulose 7-phosphate + D-Glyceraldehyde 3-phosphate <=> D-Erythrose 4-phosphate + D-Fructose 6-phosphate (R08575, EC 2.2.1.2). Catalysed by transaldolase: MICPUCDRAFT_21519, MICPUCDRAFT_59680.
10. From the product of step 8: Sedoheptulose 1,7-bisphosphate => Sedoheptulose 7-phosphate. Sedoheptulose 1,7-bisphosphate + H2O <=> Sedoheptulose 7-phosphate + Orthophosphate (R01845, EC 3.1.3.37). Catalysed by sedoheptulose-bisphosphatase: MICPUCDRAFT_49360.
11. Sedoheptulose 7-phosphate + D-Glyceraldehyde 3-phosphate <=> D-Ribose 5-phosphate + D-Xylulose 5-phosphate (R01641, EC 2.2.1.1). Catalysed by transketolase: MICPUCDRAFT_34943.
12. D-Ribose 5-phosphate <=> D-Ribulose 5-phosphate (R01056, EC 5.3.1.6). Catalysed by ribose 5-phosphate isomerase A: MICPUCDRAFT_15487.
13. From the product of step 11: D-Xylulose 5-phosphate => D-Ribulose 5-phosphate. D-Ribulose 5-phosphate <=> D-Xylulose 5-phosphate (R01529, EC 5.1.3.1). Catalysed by ribulose-phosphate 3-epimerase: MICPUCDRAFT_47473, MICPUCDRAFT_58794.
14. D-Ribulose 5-phosphate => D-Ribulose 1,5-bisphosphate. ATP + D-Ribulose 5-phosphate <=> ADP + D-Ribulose 1,5-bisphosphate (R01523, EC 2.7.1.19). Catalysed by phosphoribulokinase: MICPUCDRAFT_49540.

Reaction sequence 3 (genes listed for only part of it)
1. Phosphoenolpyruvate => Oxaloacetate. Reaction R00345 (MICPUCDRAFT_31189), as in step 1 of reaction sequence 1.
2. Oxaloacetate <=> L-Aspartate. Reaction R00355. No gene is listed for this step.
3. L-Aspartate <=> Oxaloacetate. Reaction R00355. No gene is listed for this step.
4. Oxaloacetate => (S)-Malate. (S)-Malate + NAD+ <=> Oxaloacetate + NADH + H+ (R00342, EC 1.1.1.37). Catalysed by malate dehydrogenase: MICPUCDRAFT_49609; malate dehydrogenase: MICPUCDRAFT_37587, MICPUCDRAFT_45425, MDH (MICPUCDRAFT_63993).
5. (S)-Malate => Pyruvate. (S)-Malate + NAD+ <=> Pyruvate + CO2 + NADH + H+ (R00214, EC 1.1.1.39). Catalysed by malate dehydrogenase (decarboxylating): NADP-ME_2 (MICPUCDRAFT_43783).
6. Pyruvate <=> L-Alanine. L-Alanine + 2-Oxoglutarate <=> Pyruvate + L-Glutamate (R00258, EC 2.6.1.2). Catalysed by alanine transaminase: MICPUCDRAFT_46391.
7. L-Alanine <=> Pyruvate. Reaction R00258 (MICPUCDRAFT_46391), as in step 6 of reaction sequence 3.
8. Pyruvate => Phosphoenolpyruvate. Reaction R00206 (PPDK_1, PPDK_2), as in step 4 of reaction sequence 1.

Compounds on the reference map, across all species
H2O; CO2; Pyruvate; Oxaloacetate; L-Alanine; L-Aspartate; Phosphoenolpyruvate; D-Fructose 6-phosphate; Glycerone phosphate; D-Ribose 5-phosphate; D-Glyceraldehyde 3-phosphate; (S)-Malate; 3-Phospho-D-glycerate; D-Ribulose 5-phosphate; D-Xylulose 5-phosphate; 3-Phospho-D-glyceroyl phosphate; D-Erythrose 4-phosphate; D-Fructose 1,6-bisphosphate; Sedoheptulose 1,7-bisphosphate; D-Ribulose 1,5-bisphosphate; Sedoheptulose 7-phosphate

This pathway is Carbon fixation in photosynthetic organisms - Micromonas pusilla.
KEGG pathway mpp00710
Class: Metabolism > Energy metabolism

Modules complete in this genome
- C4-dicarboxylic acid cycle, NADP - malic enzyme type (M00172)
- CAM (Crassulacean acid metabolism), dark (M00168)
- CAM (Crassulacean acid metabolism), light (M00169)

Related pathways
- Glycolysis / Gluconeogenesis; Phenylalanine, tyrosine and tryptophan biosynthesis; Glyoxylate and dicarboxylate metabolism
